Streptococcus dysgalactiae subsp. equisimilis MGGS36030

Carbohydrate-active enzymes of this genome, by CAZy family (locus or protein name [GenBank protein]).
Taxonomy ID: 119602
Lineage: cellular organisms; Bacteria; Bacillati; Bacillota; Bacilli; Lactobacillales; Streptococcaceae; Streptococcus; Streptococcus dysgalactiae group; Streptococcus dysgalactiae
Glycoside Hydrolases (GH) in 35 proteins; GlycosylTransferases (GT) in 17 proteins; Polysaccharide Lyases (PL) in 2 proteins; Carbohydrate Esterases (CE) in 2 proteins; Carbohydrate-Binding Modules (CBM) in 8 proteins

GH1
  ABVA76_04670 (LacG) [XHV26973.1]
  ABVA76_03045 [XHV26664.1]
  ABVA76_06730 [XHV25427.1]
  ABVA76_08105 [XHV25689.1]
GH2
  ABVA76_08050 [XHV25678.1]
  ABVA76_07170 (UidA) [XHV25508.1]
GH3
  ABVA76_07135 [XHV25501.1]
GH13
  ABVA76_02865 [XHV26631.1]
  ABVA76_01245 (DexB) [XHV26339.1]
  ABVA76_01760 [XHV26431.1]
  ABVA76_10310 (TreC) [XHV26083.1]
  ABVA76_09300 [XHV25897.1]
GH23
  ABVA76_04950 [XHV27028.1]
GH25
  ABVA76_03215 [XHV26697.1]
GH32
  ABVA76_09165 [XHV25871.1]
GH35
  ABVA76_03530 [XHV26754.1]
GH38
  ABVA76_08125 [XHV25693.1]
GH73
  ABVA76_04440 [XHV26930.1]
  ABVA76_04445 [XHV26931.1]
  ABVA76_08960 [XHV25834.1]
GH77
  ABVA76_06595 (MalQ) [XHV25401.1]
GH84
  ABVA76_08110 [XHV25690.1]
GH88
  ABVA76_03375 [XHV26726.1]
GH92
  ABVA76_08090 [XHV25686.1]
GH125
  ABVA76_08120 [XHV25692.1]
GH170
  ABVA76_06725 [XHV25426.1]
GHnc
  ABVA76_04050 [XHV26852.1]
  ABVA76_01445 [XHV26378.1]
  ABVA76_09125 [XHV25864.1]
  ABVA76_10600 [XHV26138.1]
  ABVA76_05050 [XHV27047.1]
GT2
  ABVA76_04145 [XHV26871.1]
  ABVA76_04120 [XHV26866.1]
  ABVA76_02835 [XHV26626.1]
  ABVA76_04160 [XHV26874.1]
GT4
  ABVA76_02870 [XHV26632.1]
  ABVA76_04115 (Cps2T) [XHV26865.1]
  ABVA76_02875 [XHV26633.1]
GT5
  ABVA76_03730 (GlgA) [XHV26791.1]
GT28
  ABVA76_07685 [XHV25609.1]
GT35
  ABVA76_06590 (GlgP) [XHV25400.1]
GT51
  ABVA76_08415 (Pbp1A) [XHV25733.1]
  ABVA76_10155 (Pbp2A) [XHV26055.1]
  ABVA76_00710 (Pbp1B) [XHV26246.1]
GT119
  ABVA76_03610 [XHV26768.1]
  ABVA76_03250 [XHV26704.1]
GTnc
  ABVA76_04140 [XHV26870.1]
  ABVA76_04155 [XHV26873.1]
PL12
  ABVA76_03355 [XHV26722.1]
CE4
  ABVA76_07240 [XHV25521.1]
CE9
  ABVA76_08580 (NagA) [XHV25765.1]
CBM34+GH13
  ABVA76_06645 [XHV25410.1]
CBM41+CBM41+CBM48+GH13
  ABVA76_01250 [XHV26340.1]
CBM41+CBM48+GH13
  ABVA76_03710 (PulA) [XHV27149.1]
CBM48+GH13
  ABVA76_03715 (GlgB) [XHV26788.1]
CBM50
  ABVA76_02660 [XHV26598.1]
CBM70+PL8
  ABVA76_03405 [XHV26732.1]